Organism: Desulfuromonas soudanensis. Proteins placed by automatic annotation (unreviewed entries).

Sub-pathway: D-glyceraldehyde 3-phosphate and acetaldehyde from 2-deoxy-alpha-D-ribose 1-phosphate
Step 2 of 2: deoxyribose-phosphate aldolase (EC 4.1.2.4). Genes: deoC (DSOUD_1118, A0A0M4DGC5)
  2-deoxy-D-ribose 5-phosphate = D-glyceraldehyde 3-phosphate + acetaldehyde [RHEA:12821]

Pathway: 2-deoxy-D-ribose 1-phosphate degradation (carbohydrate degradation) in Desulfuromonas soudanensis.
